Niacin, NAD and NADP biosynthesis in Arabidopsis thaliana

Organism: Arabidopsis thaliana. PlantSEED functional roles with their genes and reactions.

NADH pyrophosphatase (EC 3.6.1.22) [plastid, cytosol]
  genes: NUDT10 (AT4G25434), NUDT4 (AT1G18300), NUDX19 (AT5G20070)
  H2O + NAD => AMP + 2 H+ + Nicotinamide ribonucleotide
  localisation of AT1G18300: NUDIX 4 has not been shown to have such specific enzymatic activity and should be removed from table. [PMID:15878881] SUBAcon; cytosol; TargetP secreted. No signal peptide (Signal-3L).
NUDIX hydrolase, NAD diphosphatase (EC 3.6.1.22) [cytosol]
  genes: NUDT2 (AT5G47650), NUDT6 (AT2G04450), NUDT7 (AT4G12720)
  H2O + NAD => AMP + 2 H+ + Nicotinamide ribonucleotide
  localisation of AT2G04450: SUBAcon: cytosol; TargetP predicted: cytosol.
  localisation of AT4G12720: SUBA:MS cytosol; PPDB cytosol proteomes and targetP predicted. 
  localisation of AT5G47650: SUBAcon: cytosol;PPDB: TargetP predicted cytosol.
Nicotinamide-nucleotide adenylyltransferase (EC 2.7.7.1), eukaryotic PNAT family [cytosol]
  genes: NMNAT (AT5G55810)
  ATP + H+ + Nicotinamide ribonucleotide <=> NAD + PPi
  ATP + H+ + Nicotinate ribonucleotide <=> PPi + Deamido-NAD
  localisation of AT5G55810: SUBAcon: cytosol; PPDB: targetP predicted cytosol; dual targeting: cytosolic (bioinformatic evidence in Arabidopsis) and mitochondrial (experimental evidence in Helianthus tuberosus [PMID:21598001]).
  localisation of AT5G55810: SUBAcon: cytosol; PPDB: targetP predicted cytosol; dual targeting: cytosolic (bioinformatic evidence in Arabidopsis) and mitochondrial (experimental evidence in Helianthus tuberosus [PMID:21598001]).
NAD kinase (EC 2.7.1.23) [cytosol, plastid]
  genes: NADK1 (AT3G21070), NADK2 (AT1G21640)
  ATP + NAD <=> NADP + ADP + H+
  localisation of AT3G21070: SUBA: GFP cytosol; PPDB: GFP cytosol 
  localisation of AT1G21640: SUBA: GFP and MS data plastid; PPDB: proteomes plastid stroma
NADH kinase (EC 2.7.1.86) [cytosol, peroxisome]
  genes: NADK1 (AT3G21070), NADK3 (AT1G78590)
  ATP + NADH <=> NADPH + ADP + H+
  localisation of AT3G21070: Should be removed because NAD but not NADH phosphorylation activity was shown by recombinant Arabidopsis NADK1  [PMID:15247403]. SUBA: GFP cytosol; PPDB: GFP cytosol 
  localisation of AT1G78590: SUBA: GFP peroxisome; PPDB: GFP peroxisome
Soluble pyridine nucleotide transhydrogenase (EC 1.6.1.1) [cytosol]
  genes: none assigned
  NAD + NADPH <=> NADH + NADP
NADP phosphatase (EC 3.1.3.-) [cytosol]
  genes: none assigned
  H2O + NADPH => NADH + Phosphate
  H2O + NADP => NAD + Phosphate
Glutaminase (EC 3.5.1.2) [cytosol]
  genes: none assigned
  H2O + L-Glutamine => NH3 + L-Glutamate
Pyridoxamine 5'-phosphate oxidase (EC 1.4.3.5) [plastid, cytosol]
  genes: PPOX (AT5G49970)
  O2 + Pyridoxine phosphate => Pyridoxal phosphate + H2O2
  H2O + O2 + Pyridoxamine phosphate => NH3 + Pyridoxal phosphate + H2O2
  localisation of AT5G49970: SUBA: GFP and MS  cytosolic. PPDB: proteome and GFP data plastidial.
  localisation of AT5G49970: SUBA: GFP and MS  cytosolic. PPDB: proteome and GFP data plastidial.
L-aspartate oxidase (EC 1.4.3.16) [plastid]
  genes: AO (AT5G14760)
  O2 + L-Aspartate => H2O2 + Iminoaspartate
  localisation of AT5G14760: SUBA: GFP plastid; PPDB: proteome and GFP plastid
Quinolinate synthetase (EC 2.5.1.72) [plastid]
  genes: QS (AT5G50210)
  Glycerone-phosphate + Iminoaspartate => 2 H2O + Phosphate + H+ + Quinolinate
  localisation of AT5G50210: SUBA: GFP plastid; PPDB: plastid proteomes 
Quinolinate phosphoribosyltransferase [decarboxylating] (EC 2.4.2.19) [plastid]
  genes: QPT (AT2G01350)
  CO2 + PPi + Nicotinate ribonucleotide <=> 2 H+ + PRPP + Quinolinate
  localisation of AT2G01350: SUBA: GFP and MS data plastid; PPDB: stroma proteomes.
Nicotinate phosphoribosyltransferase (EC 2.4.2.11) [cytosol]
  genes: NAPRT2 (AT2G23420), NAPRT1 (AT4G36940)
  H+ + Niacin + D-ribulose-1-P <=> Phosphate + Nicotinate D-ribonucleoside
  PPi + Nicotinate ribonucleotide <=> H+ + PRPP + Niacin
  localisation of AT2G23420: SUBAcon;cytosol; PPDB TargetP predicted cytosol
  localisation of AT4G36940: SUBAcon: cytosol; PPDB targetP predicted: cytosol.
Nicotinate N-methyltransferase (EC 2.1.1.7) [cytosol]
  genes: none assigned
  S-Adenosyl-L-methionine + Niacin <=> S-Adenosyl-homocysteine + Gynesine
5'-nucleotidase (EC 3.1.3.5) [cytosol]
  genes: AT1G72880, AT2G38680, AT4G14930
  H2O + Nicotinamide ribonucleotide <=> Phosphate + N-Ribosylnicotinamide
  H2O + CMP => Phosphate + Cytidine
  H2O + UMP => Phosphate + Uridine
NAD and other nucleotides transport (of mitochondrial carrier family; TC 2.A.29.10.10) [cytosol to plastid, cytosol to mitochondria]
  genes: NDT1 (AT2G47490), NDT2 (AT1G25380)
  Nicotinamide [outside] <=> Nicotinamide [inside]
  NADP [inside] <=> NADP [outside]
  NAD [outside] <=> NAD [inside]
  NADPH [inside] <=> NADPH [outside]
  NADH [outside] <=> NADH [inside]
  NAD [inside] + Nicotinate ribonucleotide [outside] <=> NAD [outside] + Nicotinate ribonucleotide [inside]
  NAD [inside] + Nicotinamide ribonucleotide [outside] <=> NAD [outside] + Nicotinamide ribonucleotide [inside]
  NAD [inside] + Deamido-NAD [outside] <=> NAD [outside] + Deamido-NAD [inside]
  references: PMID 19745225
  localisation of AT2G47490:  Transport activity with NAD, NaAD, NMN, NaMN, and nucleotides of A, G, U, and T. SUBA andPPDB: GFP plastid
  localisation of AT1G25380: Mitochondrial NAD carrier. Transport activity with NAD, NaAD, NMN, NaMN, and nucleotides of A, G, U, and T. SUBA: GFP mito; MS data plasma membrane.PPDB: GFP curated location mito
  localisation of AT2G39970: SUBA: GFP and MS data peroxisome; PPDB: curated peroxisome.
NADH dehydrogenase [ubiquinone] (EC 1.6.5.3) mitochondrial-encoded chain 1, ND1 [mitochondria to mitochondria immem]
  genes: ATMG01275, ATMG01120, ATMG00516
  NADH [inside] + 5 H+ [inside] + Ubiquinone-8 [inside] => NAD [inside] + 4 H+ [outside] + Ubiquinol-8 [inside]
NADH dehydrogenase [ubiquinone] (EC 1.6.5.3) mitochondrial-encoded chain 2, ND2 [mitochondria to mitochondria immem]
  genes: ATMG00285, ATMG01320
  NADH [inside] + 5 H+ [inside] + Ubiquinone-8 [inside] => NAD [inside] + 4 H+ [outside] + Ubiquinol-8 [inside]
NADH dehydrogenase [ubiquinone] (EC 1.6.5.3) mitochondrial-encoded chain 3, ND3 [mitochondria to mitochondria immem]
  genes: AT2G07751, ATMG00990
  NADH [inside] + 5 H+ [inside] + Ubiquinone-8 [inside] => NAD [inside] + 4 H+ [outside] + Ubiquinol-8 [inside]
NADH dehydrogenase [ubiquinone] (EC 1.6.5.3) mitochondrial-encoded chain 4, ND4 [mitochondria to mitochondria immem]
  genes: nad4 (ATMG00580)
  NADH [inside] + 5 H+ [inside] + Ubiquinone-8 [inside] => NAD [inside] + 4 H+ [outside] + Ubiquinol-8 [inside]
NADH dehydrogenase [ubiquinone] (EC 1.6.5.3) mitochondrial-encoded chain 4L, ND4L [mitochondria to mitochondria immem]
  genes: nad4L (ATMG00650)
  NADH [inside] + 5 H+ [inside] + Ubiquinone-8 [inside] => NAD [inside] + 4 H+ [outside] + Ubiquinol-8 [inside]
NADH dehydrogenase [ubiquinone] (EC 1.6.5.3) mitochondrial-encoded chain 5, ND5 [mitochondria to mitochondria immem]
  genes: ATMG00060, ATMG00665, ATMG00513
  NADH [inside] + 5 H+ [inside] + Ubiquinone-8 [inside] => NAD [inside] + 4 H+ [outside] + Ubiquinol-8 [inside]
NADH dehydrogenase [ubiquinone] 1 alpha subcomplex subunit 1 [mitochondria to mitochondria immem]
  genes: AT3G08610
  NADH [inside] + 5 H+ [inside] + Ubiquinone-8 [inside] => NAD [inside] + 4 H+ [outside] + Ubiquinol-8 [inside]
NADH dehydrogenase [ubiquinone] 1 alpha subcomplex subunit 12 [mitochondria to mitochondria immem]
  genes: AT3G03100
  NADH [inside] + 5 H+ [inside] + Ubiquinone-8 [inside] => NAD [inside] + 4 H+ [outside] + Ubiquinol-8 [inside]
NADH dehydrogenase [ubiquinone] 1 alpha subcomplex subunit 13 [mitochondria to mitochondria immem]
  genes: AT2G33220, MEE4 (AT1G04630)
  NADH [inside] + 5 H+ [inside] + Ubiquinone-8 [inside] => NAD [inside] + 4 H+ [outside] + Ubiquinol-8 [inside]
NADH dehydrogenase [ubiquinone] 1 alpha subcomplex subunit 2 [mitochondria to mitochondria immem]
  genes: AT5G47890
  NADH [inside] + 5 H+ [inside] + Ubiquinone-8 [inside] => NAD [inside] + 4 H+ [outside] + Ubiquinol-8 [inside]
NADH dehydrogenase [ubiquinone] 1 alpha subcomplex subunit 5 [mitochondria to mitochondria immem]
  genes: AT5G52840
  NADH [inside] + 5 H+ [inside] + Ubiquinone-8 [inside] => NAD [inside] + 4 H+ [outside] + Ubiquinol-8 [inside]
NADH dehydrogenase [ubiquinone] 1 alpha subcomplex subunit 6 [mitochondria to mitochondria immem]
  genes: AT3G12260
  NADH [inside] + 5 H+ [inside] + Ubiquinone-8 [inside] => NAD [inside] + 4 H+ [outside] + Ubiquinol-8 [inside]
NADH dehydrogenase [ubiquinone] 1 alpha subcomplex subunit 8 [mitochondria to mitochondria immem]
  genes: AT5G18800, AT3G06310
  NADH [inside] + 5 H+ [inside] + Ubiquinone-8 [inside] => NAD [inside] + 4 H+ [outside] + Ubiquinol-8 [inside]
NADH dehydrogenase [ubiquinone] 1 alpha subcomplex subunit 9 [mitochondria to mitochondria immem]
  genes: AT2G20360
  NADH [inside] + 5 H+ [inside] + Ubiquinone-8 [inside] => NAD [inside] + 4 H+ [outside] + Ubiquinol-8 [inside]
NADH dehydrogenase [ubiquinone] 1 beta subcomplex subunit 10 [mitochondria to mitochondria immem]
  genes: AT1G49140, AT3G18410
  NADH [inside] + 5 H+ [inside] + Ubiquinone-8 [inside] => NAD [inside] + 4 H+ [outside] + Ubiquinol-8 [inside]
NADH dehydrogenase [ubiquinone] 1 beta subcomplex subunit 2 [mitochondria to mitochondria immem]
  genes: AT1G76200
  NADH [inside] + 5 H+ [inside] + Ubiquinone-8 [inside] => NAD [inside] + 4 H+ [outside] + Ubiquinol-8 [inside]
NADH dehydrogenase [ubiquinone] 1 beta subcomplex subunit 3 [mitochondria to mitochondria immem]
  genes: AT2G02510, AT1G14450
  NADH [inside] + 5 H+ [inside] + Ubiquinone-8 [inside] => NAD [inside] + 4 H+ [outside] + Ubiquinol-8 [inside]
NADH dehydrogenase [ubiquinone] 1 beta subcomplex subunit 7 [mitochondria to mitochondria immem]
  genes: AT2G02050
  NADH [inside] + 5 H+ [inside] + Ubiquinone-8 [inside] => NAD [inside] + 4 H+ [outside] + Ubiquinol-8 [inside]
NADH dehydrogenase [ubiquinone] 1 beta subcomplex subunit 8 [mitochondria to mitochondria immem]
  genes: AT5G47570
  NADH [inside] + 5 H+ [inside] + Ubiquinone-8 [inside] => NAD [inside] + 4 H+ [outside] + Ubiquinol-8 [inside]
NADH dehydrogenase [ubiquinone] 1 beta subcomplex subunit 9 [mitochondria to mitochondria immem]
  genes: CIB22 (AT4G34700)
  NADH [inside] + 5 H+ [inside] + Ubiquinone-8 [inside] => NAD [inside] + 4 H+ [outside] + Ubiquinol-8 [inside]
NADH dehydrogenase [ubiquinone] flavoprotein 1 (EC 1.6.5.3) (EC 1.6.99.3) [mitochondria to mitochondria immem]
  genes: CI51 (AT5G08530)
  NADH [inside] + 5 H+ [inside] + Ubiquinone-8 [inside] => NAD [inside] + 4 H+ [outside] + Ubiquinol-8 [inside]
NADH dehydrogenase [ubiquinone] flavoprotein 2 (EC 1.6.5.3) (EC 1.6.99.3) [mitochondria to mitochondria immem]
  genes: AT4G02580
  NADH [inside] + 5 H+ [inside] + Ubiquinone-8 [inside] => NAD [inside] + 4 H+ [outside] + Ubiquinol-8 [inside]
NADH dehydrogenase [ubiquinone] iron-sulfur protein 1 (EC 1.6.5.3) (EC 1.6.99.3) [mitochondria to mitochondria immem]
  genes: EMB1467 (AT5G37510)
  NADH [inside] + 5 H+ [inside] + Ubiquinone-8 [inside] => NAD [inside] + 4 H+ [outside] + Ubiquinol-8 [inside]
NADH dehydrogenase [ubiquinone] iron-sulfur protein 2 (EC 1.6.5.3) (EC 1.6.99.3) [mitochondria to mitochondria immem]
  genes: nad7 (ATMG00510)
  NADH [inside] + 5 H+ [inside] + Ubiquinone-8 [inside] => NAD [inside] + 4 H+ [outside] + Ubiquinol-8 [inside]
NADH dehydrogenase [ubiquinone] iron-sulfur protein 3 (EC 1.6.5.3) (EC 1.6.99.3) [mitochondria to mitochondria immem]
  genes: ATMG00070
  NADH [inside] + 5 H+ [inside] + Ubiquinone-8 [inside] => NAD [inside] + 4 H+ [outside] + Ubiquinol-8 [inside]
NADH dehydrogenase [ubiquinone] iron-sulfur protein 4 [mitochondria to mitochondria immem]
  genes: FRO1 (AT5G67590)
  NADH [inside] + 5 H+ [inside] + Ubiquinone-8 [inside] => NAD [inside] + 4 H+ [outside] + Ubiquinol-8 [inside]
NADH dehydrogenase [ubiquinone] iron-sulfur protein 5 [mitochondria to mitochondria immem]
  genes: AT2G47690, AT3G62790
  NADH [inside] + 5 H+ [inside] + Ubiquinone-8 [inside] => NAD [inside] + 4 H+ [outside] + Ubiquinol-8 [inside]
NADH dehydrogenase [ubiquinone] iron-sulfur protein 6 [mitochondria to mitochondria immem]
  genes: AT3G03070
  NADH [inside] + 5 H+ [inside] + Ubiquinone-8 [inside] => NAD [inside] + 4 H+ [outside] + Ubiquinol-8 [inside]
NADH dehydrogenase [ubiquinone] iron-sulfur protein 7 (EC 1.6.5.3) (EC 1.6.99.3) [mitochondria to mitochondria immem]
  genes: AT5G11770
  NADH [inside] + 5 H+ [inside] + Ubiquinone-8 [inside] => NAD [inside] + 4 H+ [outside] + Ubiquinol-8 [inside]
NADH dehydrogenase [ubiquinone] iron-sulfur protein 8 (EC 1.6.5.3) (EC 1.6.99.3) [mitochondria to mitochondria immem]
  genes: ndhI (ATCG01090), AT1G16700, AT1G79010
  NADH [inside] + 5 H+ [inside] + Ubiquinone-8 [inside] => NAD [inside] + 4 H+ [outside] + Ubiquinol-8 [inside]
NAD(P)H-hydrate epimerase (EC 5.1.99.6) [plastid]
  genes: PPOX (AT5G49970)
  (R)-NADPHX <=> (6S)-6-beta-Hydroxy-1,4,5,6-tetrahydronicotinamide-adenine dinucleotide 2'-phosphate
  (6R)-6-beta-hydroxy-1,4,5,6-tetrahydronicotinamide-adenine dinucleotide <=> (6S)-6-beta-Hydroxy-1,4,5,6-tetrahydronicotinamide-adenine dinucleotide
NAD synthetase (EC 6.3.1.5) [cytosol]
  genes: AT1G55090
  ATP + NH3 + Deamido-NAD <=> NAD + PPi + AMP + H+
Nicotinamidase (EC 3.5.1.19) of PncA family, nonfunctional [cytosol]
  genes: AT3G16190
  H2O + Nicotinamide <=> NH3 + Niacin
  localisation of AT3G16190: SUBAcon: peroxisome; TargetP cytoplasm; Non-functional nicotinamidase so should be removed from table
Nicotinamidase (EC 3.5.1.19), plant/cyanobacterial family [cytosol]
  genes: NIC1 (AT2G22570), NIC3 (AT5G23220), NIC2 (AT5G23230)
  H2O + Nicotinamide <=> NH3 + Niacin
  localisation of AT2G22570: SUBAcon: cytosol; PPDB: targetP predicted cytosol
  localisation of AT5G23220: SUBAcon:cytosol; PPDB: targetP predicted plastid but there is no signal peptide according to signal-3Land predotar predicts no plastid.
  localisation of AT5G23230: SUBAcon: peroxisome; PPDB: targetP predicts cytoplasm.Signal-3L no signal peptide.
UDP-glucose:nicotinate-N-glucosyltransferase  (EC 2.4.1.196) [cytosol]
  genes: none assigned
  UDP-glucose + Niacin <=> UDP + N-Glucosylnicotinate
NMN nucleosidase (EC 3.2.2.14) [cytosol]
  genes: none assigned
  H2O + Nicotinamide ribonucleotide => H+ + ribose-5-phosphate + Nicotinamide
NMN phosphatase (EC 3.1.3.5) [cytosol]
  genes: none assigned
  H2O + Nicotinamide ribonucleotide <=> Phosphate + N-Ribosylnicotinamide
Nicotinate-nucleotide adenylyltransferase (EC 2.7.7.18), eukaryotic PNAT family [cytosol]
  genes: NMNAT (AT5G55810)
  ATP + H+ + Nicotinate ribonucleotide <=> PPi + Deamido-NAD
  localisation of AT5G55810: SUBAcon: cytosol; PPDB: targetP predicted cytosol; dual targeting: cytosolic (bioinformatic evidence in Arabidopsis) and mitochondrial (experimental evidence in Helianthus tuberosus [PMID:21598001]).
  localisation of AT5G55810: SUBAcon: cytosol; PPDB: targetP predicted cytosol; dual targeting: cytosolic (bioinformatic evidence in Arabidopsis) and mitochondrial (experimental evidence in Helianthus tuberosus [PMID:21598001]).

Class: Cofactors

MetaCyc pathways covered: NAD/NADH phosphorylation and dephosphorylation; pyridine nucleotide cycling (plants); NAD de novo biosynthesis I (from aspartate)